Organism: Rattus norvegicus (translated from human by orthology)

Regulation collected from pathway and interaction resources:
- Atg14 (Beclin 1-associated autophagy-related key regulator) activates [this gene product] [HINT, KEGG; PMID 20562859, 24785657, 24849286, 33961781, 35271311]
- Mtor activates [this gene product] [PhosphoSite, SIGNOR, Sparser, iPTMnet; PMID 28059666]
- Signalling regulators without a cited paper, each activates [this gene product]: Becn2 [KEGG]
- Binding partners, no direction known: A6I047 [SPIKE; PMID 20562859]; CPVL [SPIKE; PMID 20562859]; Ikbkg [InnateDB, Lit-BM-17; PMID 20098747]; Ppara [HPRD, SPIKE; PMID 10786636, 16189514]; Rara [HPRD, SPIKE; PMID 10786636, 16713569]; Rxra [HPRD, SPIKE; PMID 10786636, 16189514]; Smc3 [SPIKE; PMID 20562859]

Target: A6JKW4
Identifier: A6JKW4